Organism: Cellulomonas flavigena DSM 20109. Proteins placed by automatic annotation (unreviewed entries).

Other members. Genes: Cfla_0843 (D5UK11)

Pathway: protein glycosylation (protein modification) in Cellulomonas flavigena DSM 20109.
